MapMan bin: RNA biosynthesis > RNA polymerase III-dependent transcription > TFIIIf transcription factor complex
Species: Chondrus crispus
Database: MapMan bin assignment (Mercator4 X4, Ensembl Plants 39)
Identifier: 15.4.6
Parent bin: RNA biosynthesis > RNA polymerase III-dependent transcription
Child terms with annotated genes: RNA biosynthesis > RNA polymerase III-dependent transcription > TFIIIf transcription factor complex > small subunit (1)

RNA biosynthesis > RNA polymerase III-dependent transcription > TFIIIf transcription factor complex > small subunit (1):
CHC_T00003447001
